A KEGG organism pathway
Organism: Thermococcus litoralis (Prokaryotes > Archaea > Methanobacteriota > Thermococcus)
Projected from a reference pathway through KEGG orthologs, so not all of it need apply to this organism.

## Reactions
  Daidzin => Daidzein. Daidzin + H2O <=> Daidzein + beta-D-Glucose (R13051, EC 3.2.1.21). Catalysed by beta-glucosidase: OCC_00402, OCC_04445.
  Genistin => Genistein. Genistin + H2O <=> Genistein + beta-D-Glucose (R13052, EC 3.2.1.21). Catalysed by beta-glucosidase: OCC_00402, OCC_04445.
  Isoquercitrin => Quercetin. Isoquercitrin + H2O <=> Quercetin + beta-D-Glucose (R13065, EC 3.2.1.21). Catalysed by beta-glucosidase: OCC_00402, OCC_04445.
  Naringenin 7-O-beta-D-glucoside => Naringenin. Naringenin 7-O-beta-D-glucoside + H2O <=> Naringenin + beta-D-Glucose (R13081, EC 3.2.1.21). Catalysed by beta-glucosidase: OCC_00402, OCC_04445.

This pathway is Degradation of flavonoids - Thermococcus litoralis.
KEGG pathway tlt00946
Class: Metabolism > Biosynthesis of other secondary metabolites

Flavonoids are polyphenolic compounds with the C6-C3-C6 skeleton structure. Natural flavonoids, including their O-glycoside and C-glycoside forms, are synthesized as plant secondary metabolites and thus ubiquitously found in foods of plant origin. Because of the potential health benefits of dietary flavonoids, there has been much interest in characterizing the involvement of gut microbiome and identifying key metabolites and their interactions. For example, equol metabolized from soy products is known to have estrogenic activity.
